Ribosome - Lentilactobacillus laojiaonis
KEGG pathway llao03010
Organism: Lentilactobacillus laojiaonis (Prokaryotes > Bacteria > Bacilli > Lentilactobacillus)
The steps and any description are KEGG's general ones. This genome's genes are matched to them by orthology.
Only part of this genome's gene assignments is listed here.
Class: Genetic Information Processing > Translation

Genes
rplA (LHL71_04780): large subunit ribosomal protein L1 [K02863]
rplJ (LHL71_04775): large subunit ribosomal protein L10 [K02864]
rplK (LHL71_04785): large subunit ribosomal protein L11 [K02867]
rplM (LHL71_01285): large subunit ribosomal protein L13 [K02871]
rplN (LHL71_01175): large subunit ribosomal protein L14 [K02874]
rplO (LHL71_01220): large subunit ribosomal protein L15 [K02876]
rplP (LHL71_01160): large subunit ribosomal protein L16 [K02878]
rplQ (LHL71_01260): large subunit ribosomal protein L17 [K02879]
rplR (LHL71_01205): large subunit ribosomal protein L18 [K02881]
rplS (LHL71_02895): large subunit ribosomal protein L19 [K02884]
rplT (LHL71_02485): large subunit ribosomal protein L20 [K02887]
rplU (LHL71_02695): large subunit ribosomal protein L21 [K02888]
rplV (LHL71_01150): large subunit ribosomal protein L22 [K02890]
rplW (LHL71_01135): large subunit ribosomal protein L23 [K02892]
rplX (LHL71_01180): large subunit ribosomal protein L24 [K02895]
rpmA (LHL71_02705): large subunit ribosomal protein L27 [K02899]
rpmB (LHL71_02820): large subunit ribosomal protein L28 [K02902]
rpmC (LHL71_01165): large subunit ribosomal protein L29 [K02904]
rplC (LHL71_01125): large subunit ribosomal protein L3 [K02906]
rpmD (LHL71_01215): large subunit ribosomal protein L30 [K02907]
rpmF (LHL71_02535): large subunit ribosomal protein L32 [K02911]
rpmG (LHL71_02615): large subunit ribosomal protein L33 [K02913]
rpmG (LHL71_04805): large subunit ribosomal protein L33 [K02913]
rpmH (LHL71_00080): large subunit ribosomal protein L34 [K02914]
rpmI (LHL71_02480): large subunit ribosomal protein L35 [K02916]
rpmJ (LHL71_01240): large subunit ribosomal protein L36 [K02919]
rplD (LHL71_01130): large subunit ribosomal protein L4 [K02926]
rplE (LHL71_01185): large subunit ribosomal protein L5 [K02931]
rplF (LHL71_01200): large subunit ribosomal protein L6 [K02933]
rplL (LHL71_04770): large subunit ribosomal protein L7/L12 [K02935]
rplI (LHL71_00025): large subunit ribosomal protein L9 [K02939]
rpsA (LHL71_03385): small subunit ribosomal protein S1 [K02945]
rpsJ (LHL71_01120): small subunit ribosomal protein S10 [K02946]
rpsK (LHL71_01250): small subunit ribosomal protein S11 [K02948]
rpsL (LHL71_01105): small subunit ribosomal protein S12 [K02950]
rpsM (LHL71_01245): small subunit ribosomal protein S13 [K02952]
rpsO (LHL71_02015): small subunit ribosomal protein S15 [K02956]
rpsP (LHL71_02875): small subunit ribosomal protein S16 [K02959]
rpsQ (LHL71_01170): small subunit ribosomal protein S17 [K02961]
rpsR (LHL71_00035): small subunit ribosomal protein S18 [K02963]
rpsS (LHL71_01145): small subunit ribosomal protein S19 [K02965]
rpsB (LHL71_03720): small subunit ribosomal protein S2 [K02967]
rpsT (LHL71_02010): small subunit ribosomal protein S20 [K02968]
rpsU (LHL71_03525): small subunit ribosomal protein S21 [K02970]
rpsC (LHL71_01155): small subunit ribosomal protein S3 [K02982]
rpsD (LHL71_04095): small subunit ribosomal protein S4 [K02986]
rpsE (LHL71_01210): small subunit ribosomal protein S5 [K02988]
rpsF (LHL71_00045): small subunit ribosomal protein S6 [K02990]
rpsG (LHL71_01110): small subunit ribosomal protein S7 [K02992]
rpsH (LHL71_01195): small subunit ribosomal protein S8 [K02994]
rpsI (LHL71_01290): small subunit ribosomal protein S9 [K02996]
